folate polyglutamylation in Paragemmobacter aquarius
Subsystem of Gemmobacter-aquarius (paromita98/RECONSTRUCTION-OF-GENOME-SCALE-METABOLIC-MODEL), a genome-scale metabolic model of Paragemmobacter aquarius. It holds 7 reactions and 2 genes.

1. 7,8-dihydropteroate:L-glutamate ligase (ADP-forming), EC 6.3.2.12
   ATP + L-Glutamate + Dihydropteroate → Phosphate + H+ + ADP + Dihydrofolate  (cytosol)

2. Tetrahydrofolate:L-glutamate gamma-ligase (ADP-forming), EC 6.3.2.17
   ATP + L-Glutamate + Tetrahydrofolate → Phosphate + H+ + ADP + THF-L-glutamate  (cytosol)

3. Formate:tetrahydrofolate ligase (ADP-forming), EC 6.3.4.3
   ATP + Formate + Tetrahydrofolate → Phosphate + ADP + 10-Formyltetrahydrofolate  (cytosol)
   Genes: NZ_CP028918_1_681757_683418

4. 10-Formyltetrahydrofolate:L-glutamate ligase (ADP-forming), EC 6.3.2.12
   ATP + L-Glutamate + 10-Formyltetrahydrofolate → Phosphate + H+ + ADP + 10-Formyl-THF-L-glutamate  (cytosol)

5. 10-Formyltetrahydrofolyl L-glutamate:L-glutamate gamma-ligase (ADP-forming), EC 6.3.2.17
   ATP + L-Glutamate + 10-Formyl-THF-L-glutamate → Phosphate + H+ + ADP + 10-Formyl-THF-polyglutamate  (cytosol)

6. 5,10-Methylenetetrahydrofolate:glycine hydroxymethyltransferase, EC 2.1.2.1
   H2O + Glycine + 5-10-Methylenetetrahydrofolate ⇌ L-Serine + Tetrahydrofolate  (cytosol)
   Genes: NZ_CP028918_1_2779116_2780372

7. 5,10-methylenetetrahydromethanopterin:glycine hydroxymethyltransferase, EC 2.1.2.1
   L-Serine + H4MPT → H2O + Glycine + 5,10-Methylenetetrahydromethanopterin  (cytosol)
   Genes: NZ_CP028918_1_2779116_2780372 Closed in the default model.

Genes: NZ_CP028918_1_681757_683418, NZ_CP028918_1_2779116_2780372